EMBL GEMs Methylacidiphilum infernorum V4: Arginine and proline metabolism
Organism: Methylacidiphilum infernorum V4
24 reactions and 21 genes.
The model file names no subsystems; reactions are grouped by the subsystem or pathway that their identifiers have in BiGG, VMH, KEGG or MetaCyc, so a group may be only a fragment of its pathway.

reaction | equation | compartment | EC | gene rule | PMID
ACOTA: Acetylornithine transaminase | N2-Acetyl-L-ornithine + 2-Oxoglutarate ⇌ N-Acetyl-L-glutamate 5-semialdehyde + L-Glutamate | cytosol | 2.6.1.11 | WP_012464694.1 | -
AGPR: N-acetyl-g-glutamyl-phosphate reductase | N-Acetyl-L-glutamate 5-semialdehyde + NADP+ + Phosphate ⇌ N-Acetyl-L-glutamyl 5-phosphate + H+ + NADPH | cytosol | 1.2.1.38 | WP_012464697.1 | -
NACODA: N-acetylornithine deacetylase | N-Acetyl-L-glutamate 5-semialdehyde + H2O → Acetate + L-Glutamate 5-semialdehyde | cytosol | - | - | -
G5SADs: L-glutamate 5-semialdehyde dehydratase (spontaneous) | L-Glutamate 5-semialdehyde → 1-Pyrroline-5-carboxylate + H+ + H2O | cytosol | - | none (spontaneous) | -
P5CD: 1-pyrroline-5-carboxylate dehydrogenase | 1-Pyrroline-5-carboxylate + 2 H2O + NAD+ → L-Glutamate + H+ + NADH | cytosol | 1.5.1.12 | WP_012463054.1 | -
ACGS: N-acetylglutamate synthase | Acetyl-CoA + L-Glutamate → N-Acetyl-L-glutamate + CoA + H+ | cytosol | 2.3.1.1 | WP_012462632.1 or WP_012464696.1 | -
ACGK: Acetylglutamate kinase | N-Acetyl-L-glutamate + ATP → N-Acetyl-L-glutamyl 5-phosphate + ADP | cytosol | 2.7.2.8 | WP_012464695.1 | -
GLU5K: Glutamate 5-kinase | ATP + L-Glutamate → ADP + L-Glutamate 5-phosphate | cytosol | 2.7.2.11 | WP_048810114.1 | -
G5SD: Glutamate-5-semialdehyde dehydrogenase | L-Glutamate 5-phosphate + H+ + NADPH → L-Glutamate 5-semialdehyde + NADP+ + Phosphate | cytosol | 1.2.1.41 | WP_012463146.1 | -
P5CR: Pyrroline-5-carboxylate reductase | 1-Pyrroline-5-carboxylate + 2 H+ + NADPH → NADP+ + L-Proline | cytosol | 1.5.1.2 | WP_012462528.1 | -
PROD2: Proline dehydrogenase | FAD + L-Proline → 1-Pyrroline-5-carboxylate + FADH2 + H+ | cytosol | 1.5.99.8 | WP_012463054.1 | -
P5CRx: Pyrroline-5-carboxylate reductase(nadh) | 1-Pyrroline-5-carboxylate + 2 H+ + NADH → NAD+ + L-Proline | cytosol | 1.5.99.8 | WP_012462528.1 | -
ARGDCpp: Arginine decarboxylase | L-Arginine + H+ → Agmatine + CO2 | periplasm | 4.1.1.19 | WP_012464443.1 | -
CBPS: Carbamoyl-phosphate synthase (glutamine-hydrolysing) | 2 ATP + L-Glutamine + H2O + Bicarbonate → 2 ADP + Carbamoyl phosphate + L-Glutamate + 2 H+ + Phosphate | cytosol | 6.3.5.5 | WP_012463898.1 or WP_048810302.1 or (WP_012463898.1 and WP_048810302.1) | -
OCBT: Ornithine carbamoyltransferase | Carbamoyl phosphate + Ornithine ⇌ L-Citrulline + H+ + Phosphate | cytosol | 2.1.3.3 | WP_048810561.1 | -
ARGSS: Argininosuccinate synthase | L-Aspartate + ATP + L-Citrulline → AMP + N(omega)-(L-Arginino)succinate + H+ + Diphosphate | cytosol | 6.3.4.5 | WP_012463872.1 or WP_012464762.1 | -
ARGSL: Argininosuccinate lyase | N(omega)-(L-Arginino)succinate ⇌ L-Arginine + Fumarate | cytosol | 4.3.2.1 | WP_012464762.1 | -
ARGDC: Arginine decarboxylase | L-Arginine + H+ → Agmatine + CO2 | cytosol | 4.1.1.19 | WP_012464443.1 | -
ORNTA: Ornithine transaminase | 2-Oxoglutarate + Ornithine → L-Glutamate + L-Glutamate 5-semialdehyde | cytosol | 2.6.1.13 | WP_012463284.1 or WP_012464694.1 | -
PTRCTA: Putrescine Transaminase | 2-Oxoglutarate + Putrescine → 4-Aminobutanal + L-Glutamate | cytosol | 2.6.1.82 | WP_012463284.1 | -
ABUTD: Aminobutyraldehyde dehydrogenase | 4-Aminobutanal + H2O + NAD+ → 4-Aminobutanoate + 2 H+ + NADH | cytosol | 1.2.1.3 | WP_048810290.1 | -
ABTA: 4-aminobutyrate transaminase | 4-Aminobutanoate + 2-Oxoglutarate → L-Glutamate + Succinic semialdehyde | cytosol | 2.6.1.19 | WP_012463344.1 or WP_012464239.1 or WP_012464694.1 | -
SSALx: Succinate-semialdehyde dehydrogenase (NAD) | H2O + NAD+ + Succinic semialdehyde → 2 H+ + NADH + Succinate | cytosol | 1.2.1.24 | WP_048810153.1 or WP_079200467.1 | -
SSALy: Succinate-semialdehyde dehydrogenase (NADP) | H2O + NADP+ + Succinic semialdehyde → 2 H+ + NADPH + Succinate | cytosol | 1.2.1.79 | WP_079200467.1 | -

Genes: WP_012463344.1, WP_012464239.1, WP_012464694.1, WP_048810290.1, WP_012464695.1, WP_012462632.1, WP_012464696.1, WP_012464697.1, WP_012464443.1, WP_012464762.1, WP_012463872.1, WP_012463898.1, WP_048810302.1, WP_012463146.1, WP_048810114.1, WP_048810561.1, WP_012463284.1, WP_012463054.1, WP_012462528.1, WP_048810153.1, WP_079200467.1